# DNA damage response > mismatch repair (MMR) > MLH1-PMS1 heterodimer

Organism: Elaeis guineensis
Source: MapMan bin assignment (PLAZA 5.0)

DNA damage response > mismatch repair (MMR) > MLH1-PMS1 heterodimer > component MLH1 (1):
- p5.00_sc00034_p0030

DNA damage response > mismatch repair (MMR) > MLH1-PMS1 heterodimer > component PMS1 (1):
- p5.00_sc00025_p0013

Identifier: 14.7.2
Parent bin: DNA damage response > mismatch repair (MMR)
Child terms with annotated genes: DNA damage response > mismatch repair (MMR) > MLH1-PMS1 heterodimer > component MLH1 (1); DNA damage response > mismatch repair (MMR) > MLH1-PMS1 heterodimer > component PMS1 (1)
